MapMan bin: Cell cycle organisation > cytokinesis > cell-plate formation > SNARE cell-plate vesicle fusion complex > Qa-SNARE component KNOLLE
Species: Allium sativum
Database: MapMan bin assignment (PLAZA 5.0)
Identifier: 13.4.2.3.1
Parent bin: Cell cycle organisation > cytokinesis > cell-plate formation > SNARE cell-plate vesicle fusion complex

Genes assigned to this bin (1):
- Asa4G03459
